Organism: Malassezia restricta CBS 7877. Proteins placed by automatic annotation (unreviewed entries).

Sub-pathway: XMP from IMP
Step 1 of 1: IMP dehydrogenase (EC 1.1.1.205). Genes: DNF11_0602 (A0A3G2S2L8)
  IMP + NAD(+) + H2O = XMP + NADH + H(+) [RHEA:11708]

Pathway: XMP biosynthesis via de novo pathway (purine metabolism) in Malassezia restricta CBS 7877.
